Pathway: Chloroalkane and chloroalkene degradation - Lactococcus garvieae Lg2
KEGG pathway lgv00625
Organism: Lactococcus garvieae Lg2 (Prokaryotes > Bacteria > Bacilli > Lactococcus)
Derived from the reference map by orthology, which does not show that the pathway is active here.
Class: Metabolism > Xenobiotics biodegradation and metabolism

Reactions
  trans-3-Chloro-2-propene-1-ol => trans-3-Chloroallyl aldehyde. trans-3-Chloro-2-propene-1-ol + NAD+ <=> trans-3-Chloroallyl aldehyde + NADH + H+ (R05233, EC 1.1.1.1). Catalysed by acetaldehyde dehydrogenase / alcohol dehydrogenase: LCGL_1883.
  cis-3-Chloro-2-propene-1-ol => cis-3-Chloroallyl aldehyde. cis-3-Chloro-2-propene-1-ol + NAD+ <=> cis-3-Chloroallyl aldehyde + NADH + H+ (R05234, EC 1.1.1.1). Catalysed by acetaldehyde dehydrogenase / alcohol dehydrogenase: LCGL_1883.
